Basal transcription factors - Zerene cesonia (dogface butterfly)
KEGG pathway zce03022
Organism: Zerene cesonia (dogface butterfly) (Eukaryotes > Animals > Insects > Lepidoptera)
The steps and any description are KEGG's general ones. This genome's genes are matched to them by orthology.
Class: Genetic Information Processing > Transcription

[Genes]
  TfIIA-L (119840830): transcription initiation factor IIA subunit 1 [K03122]
  TfIIA-S (119828605): transcription initiation factor IIA subunit 2 [K03123]
  TfIIB (119829663): transcription initiation factor IIB isoform X1 [K03124]
  119830784: TATA box-binding protein-like 1 [K03120]
  119834636: TATA-box-binding protein-like [K03120]
  Tbp (119834641): TATA-box-binding protein [K03120]
  Taf1 (119832337): transcription initiation factor TFIID subunit 1 [K03125; EC 2.3.1.48, 2.7.11.1]
  Taf2 (119834987): transcription initiation factor TFIID subunit 2 [K03128]
  119835905: transcription initiation factor TFIID subunit 7-like [K03132]
  119838221: transcription initiation factor TFIID subunit 7-like [K03132]
  Taf8 (119832774): transcription initiation factor TFIID subunit 8 [K14649]
  Taf3 (119829055): transcription initiation factor TFIID subunit 3 [K14650]
  119839317: transcription initiation factor TFIID subunit 10-like isoform X1 [K03134]
  wda (119836807): TAF5-like RNA polymerase II p300/CBP-associated factor-associated factor 65 kDa subunit 5L [K03130]
  Taf5 (119839703): transcription initiation factor TFIID subunit 5 [K03130]
  Taf4 (119835468): transcription initiation factor TFIID subunit 4 isoform X1 [K03129]
  Taf12 (119828913): transcription initiation factor TFIID subunit 12 [K03126]
  119830132: transcription initiation factor TFIID subunit 6-like isoform X1 [K03131]
  Taf9 (119840117): transcription initiation factor TFIID subunit 9 [K03133]
  Taf11 (119840256): transcription initiation factor TFIID subunit 11 [K03135]
  Taf13 (119838267): transcription initiation factor TFIID subunit 13 [K03127]
  TfIIEalpha (119831585): general transcription factor IIE subunit 1 [K03136]
  TfIIEbeta (119834196): transcription initiation factor IIE subunit beta [K03137]
  TfIIFalpha (119830337): general transcription factor IIF subunit 1 [K03138]
  TfIIFbeta (119831020): general transcription factor IIF subunit 2 [K03139; EC 5.6.2.-]
  Tfb1 (119829110): general transcription factor IIH subunit 1 [K03141]
  Ssl1 (119830885): general transcription factor IIH subunit 2 [K03142]
  Tfb4 (119837953): general transcription factor IIH subunit 3 [K03143]
  mrn (119831612): general transcription factor IIH subunit 4 [K03144]
  hay (119840753): general transcription and DNA repair factor IIH helicase subunit XPB [K10843; EC 5.6.2.4]
  Xpd (119839182): general transcription and DNA repair factor IIH helicase subunit XPD [K10844; EC 5.6.2.3]
  Tfb5 (119840100): general transcription factor IIH subunit 5 [K10845]
  Mat1 (119836810): CDK-activating kinase assembly factor MAT1 [K10842]
  CycH (119839128): cyclin-H [K06634]
